Biotin biosynthesis in Staphylococcus lloydii

Class: Cofactor biosynthesis. Proteins placed by automatic annotation (unreviewed entries).

Sub-pathway: biotin from 7,8-diaminononanoate
Step 2 of 2: biotin synthase (EC 2.8.1.6). Genes: bioB (ISP08_01965, A0A7T1B0M3)
  (4R,5S)-dethiobiotin + (sulfur carrier)-SH + 2 reduced [2Fe-2S]-[ferredoxin] + 2 S-adenosyl-L-methionine = (sulfur carrier)-H + biotin + 2 5'-deoxyadenosine + 2 L-methionine + 2 oxidized [2Fe-2S]-[ferredoxin] [RHEA:22060]
